Gluconeogenesis in Brugia timori

Class: Carbohydrate biosynthesis. Proteins placed by automatic annotation (unreviewed entries).

Other members. Genes: BTMF_LOCUS13711 (A0A0R3R6S5)
